One subsystem of Path2Models BMID000000142116, a genome-scale metabolic model of Thermoanaerobacterium saccharolyticum (strain DSM 8691 / JW/SL-YS485): 80 reactions and 49 genes.
The model assigns no subsystems; reactions are grouped by the KEGG pathway of their KEGG reaction, so a group may be only a fragment of its pathway. Arrows are two-way because the pipeline did not curate directions.

1. ATP:pyruvate 2-O-phosphotransferase, EC 2.7.1.40
   pyruvate + ATP <-> H(+) + ADP + phosphoenolpyruvate  (intracellular)
   Genes: Tsac_1363 or Tsac_1482

2. GTP:pyruvate 2-O-phosphotransferase, EC 2.7.1.40
   H(+) + pyruvate + GTP <-> H(+) + GDP(2-) + phosphoenolpyruvate  (intracellular)
   Genes: Tsac_1363 or Tsac_1482

3. 2'-Deoxyguanosine 5'-diphosphate:oxidized-thioredoxin 2'-oxidoreductase, EC 1.17.4.1
   thioredoxin + GDP(2-) <-> thioredoxin disulfide + H2O + dGDP  (intracellular)
   Genes: Tsac_0966

4. ATP:dGMP phosphotransferase, EC 2.7.4.12, 2.7.4.8
   dGDP + ADP <-> ATP + dGMP(2-)  (intracellular)
   Genes: Tsac_1715

5. 2'-Deoxyguanosine 5'-monophosphate phosphohydrolase, EC 3.1.3.2, 3.1.3.31, 3.1.3.5, 3.1.3.6, 3.6.1.11
   H2O + dGMP(2-) <-> 2'-deoxyguanosine + phosphate  (intracellular)
   Genes: Tsac_1882

6. Deoxyguanosine:orthophosphate ribosyltransferase, EC 2.4.2.1, 2.4.2.4
   guanine + 2-deoxy-alpha-D-ribose 1-phosphate(2-) <-> 2'-deoxyguanosine + phosphate  (intracellular)
   Genes: Tsac_2472

7. dGTP triphosphohydrolase, EC 3.1.5.1
   H2O + dGTP(3-) <-> H(+) + triphosphate(4-) + 2'-deoxyguanosine  (intracellular)
   Genes: Tsac_2478

8. ATP:deoxyguanosine 5'-phosphotransferase, EC 2.7.1.113, 2.7.1.74
   H(+) + dGMP(2-) + ADP <-> ATP + 2'-deoxyguanosine  (intracellular)
   Genes: Tsac_1882

9. 2'-Deoxyguanosine 5'-triphosphate diphosphohydrolase, EC 3.5.4.25, 3.6.1.-, 3.6.1.19, 3.6.1.23, 3.6.1.55, 3.6.1.56
   H2O + dGTP(3-) <-> H(+) + diphosphate(3-) + dGMP(2-)  (intracellular)
   Genes: Tsac_2550

10. 5-phosphoribosylamine:diphosphate phospho-alpha-D-ribosyltransferase (glutamate-amidating), EC 2.4.2.14
   H2O + L-glutamine zwitterion + 5-phosphoribosyl diphosphate <-> diphosphate(3-) + 5-phosphonato-D-ribosylaminium(1-) + L-glutamate  (intracellular)
   Genes: Tsac_2581

11. Xanthosine-5'-phosphate:L-glutamine amido-ligase (AMP-forming), EC 6.3.4.1, 6.3.5.2
   H2O + 5'-xanthylate(2-) + ATP + L-glutamine zwitterion <-> 2 H(+) + diphosphate(3-) + GMP(3-) + AMP + L-glutamate  (intracellular)
   Genes: Tsac_2587

12. 5'-Phosphoribosylformylglycinamide:L-glutamine amido-ligase (ADP-forming), EC 6.3.5.3
   H2O + ATP + L-glutamine zwitterion + N(2)-formyl-N(1)-(5-phospho-D-ribosyl)glycinamide(2-) <-> H(+) + 2-(Formamido)-N1-(5-prime-phosphoribosyl)acetamidine + ADP + L-glutamate + phosphate  (intracellular)
   Genes: Tsac_1639

13. 2-(Formamido)-N1-(5-phosphoribosyl)acetamidine cyclo-ligase (ADP-forming), EC 6.3.3.1
   H(+) + ATP + 2-(Formamido)-N1-(5-prime-phosphoribosyl)acetamidine <-> H(+) + 5-amino-1-(5-phosphonato-D-ribosyl)imidazol-3-ium + ADP + phosphate  (intracellular)
   Genes: Tsac_2580

14. Xanthosine-5'-phosphate:ammonia ligase (AMP-forming), EC 6.3.4.1, 6.3.5.2
   2 H(+) + diphosphate(3-) + GMP(3-) + AMP <-> NH4(+) + 5'-xanthylate(2-) + ATP  (intracellular)
   Genes: Tsac_2587

15. ATP:carbamate phosphotransferase, EC 2.7.2.2
   2 H(+) + carbamoyl phosphate(2-) + ADP <-> CO(2) + NH4(+) + ATP  (intracellular)
   Genes: Tsac_0770 or Tsac_2625

16. IMP:NAD+ oxidoreductase, EC 1.1.1.205
   H(+) + NADH(2-) + 5'-xanthylate(2-) <-> IMP(2-) + H2O + NAD(+)  (intracellular)
   Genes: Tsac_2588

17. IMP:L-aspartate ligase (GDP-forming), EC 6.3.4.4
   H(+) + IMP(2-) + L-aspartate(1-) + GTP <-> 2 H(+) + GDP(2-) + N(6)-(1,2-dicarboxylatoethyl)-AMP(4-) + phosphate  (intracellular)
   Genes: Tsac_0512

18. N6-(1,2-dicarboxyethyl)AMP AMP-lyase (fumarate-forming), EC 4.3.2.2
   AMP + fumarate(2-) <-> N(6)-(1,2-dicarboxylatoethyl)-AMP(4-)  (intracellular)
   Genes: Tsac_1858

19. ATP:GMP phosphotransferase, EC 2.7.4.8
   H(+) + GMP(3-) + ATP <-> GDP(2-) + ADP  (intracellular)
   Genes: Tsac_1715

20. polyribonucleotide:phosphate guanylyltransferase, EC 2.7.7.8
   A 3'-phosphopolynucleotide + phosphate <-> GDP(2-) + A 3'-phosphopolynucleotide  (intracellular)
   Genes: Tsac_1834

21. polyribonucleotide:phosphate adenylyltransferase, EC 2.7.7.8
   A 3'-phosphopolynucleotide + phosphate <-> A 3'-phosphopolynucleotide + ADP  (intracellular)
   Genes: Tsac_1834

22. ATP:polynucleotide adenylyltransferase, EC 2.7.7.19, 2.7.7.48, 2.7.7.6
   ATP + A 3'-phosphopolynucleotide <-> diphosphate(3-) + A 3'-phosphopolynucleotide  (intracellular)
   Genes: Tsac_1003 or Tsac_1004 or Tsac_1040 or Tsac_1716

23. GTP:RNA guanylyltransferase (DNA-directed), EC 2.7.7.48, 2.7.7.6
   A 3'-phosphopolynucleotide + GTP <-> diphosphate(3-) + A 3'-phosphopolynucleotide  (intracellular)
   Genes: Tsac_1003 or Tsac_1004 or Tsac_1040 or Tsac_1716

24. Deoxyadenosine 5'-triphosphate:DNA deoxynucleotidyltransferase (DNA-directed), EC 2.7.7.7
   diphosphate(3-) + DNA <-> dATP + DNA  (intracellular)
   Genes: Tsac_0553 or Tsac_0613 or Tsac_0640 or Tsac_1360 or Tsac_1822 or Tsac_2071 or Tsac_2145

25. 2'-Deoxyadenosine 5'-triphosphate:oxydized-thioredoxin 2'-oxidoreductase, EC 1.17.4.2
   thioredoxin + ATP <-> thioredoxin disulfide + H2O + dATP  (intracellular)
   Genes: Tsac_2335

26. ATP:dADP phosphotransferase, EC 2.7.4.6
   ATP + dADP <-> dATP + ADP  (intracellular)
   Genes: Tsac_1482 or Tsac_1363

27. dATP:pyruvate 2-O-phosphotransferase, EC 2.7.1.40
   pyruvate + dATP <-> H(+) + dADP + phosphoenolpyruvate  (intracellular)
   Genes: Tsac_1363 or Tsac_1482

28. 2'-Deoxyadenosine 5'-diphosphate:oxidized-thioredoxin 2'-oxidoreductase, EC 1.17.4.1
   thioredoxin + ADP <-> thioredoxin disulfide + H2O + dADP  (intracellular)
   Genes: Tsac_0966

29. ATP:dAMP phosphotransferase, EC 2.7.4.11, 2.7.4.3
   dADP + ADP <-> ATP + dAMP  (intracellular)
   Genes: Tsac_1032

30. 2'-Deoxyadenosine 5'-monophosphate phosphohydrolase, EC 3.1.3.5
   H2O + dAMP <-> 2'-deoxyadenosine + phosphate  (intracellular)
   Genes: Tsac_1882

31. Deoxyadenosine:orthophosphate ribosyltransferase, EC 2.4.2.1, 2.4.2.4
   adenine + 2-deoxy-alpha-D-ribose 1-phosphate(2-) <-> 2'-deoxyadenosine + phosphate  (intracellular)
   Genes: Tsac_2472

32. ATP:deoxyadenosine 5'-phosphotransferase, EC 2.7.1.74, 2.7.1.76
   H(+) + dAMP + ADP <-> ATP + 2'-deoxyadenosine  (intracellular)
   Genes: Tsac_1882

33. 2'-Deoxyguanosine 5'-triphosphate:oxydized-thioredoxin 2'-oxidoreductase, EC 1.17.4.2
   thioredoxin + GTP <-> thioredoxin disulfide + H2O + dGTP(3-)  (intracellular)
   Genes: Tsac_2335

34. ATP:dGDP phosphotransferase, EC 2.7.4.6
   H(+) + ATP + dGDP <-> dGTP(3-) + ADP  (intracellular)
   Genes: Tsac_1482 or Tsac_1363

35. Deoxyguanosine 5'-triphosphate:DNA deoxynucleotidyltransferase (DNA-directed), EC 2.7.7.7
   diphosphate(3-) + DNA <-> dGTP(3-) + DNA  (intracellular)
   Genes: Tsac_0553 or Tsac_0613 or Tsac_0640 or Tsac_1360 or Tsac_1822 or Tsac_2071 or Tsac_2145

36. dGTP:pyruvate 2-O-phosphotransferase, EC 2.7.1.40
   pyruvate + dGTP(3-) <-> H(+) + dGDP + phosphoenolpyruvate  (intracellular)
   Genes: Tsac_1363 or Tsac_1482

37. AMP:diphosphate phospho-D-ribosyltransferase, EC 2.4.2.7, 2.4.2.8
   adenine + 5-phosphoribosyl diphosphate <-> diphosphate(3-) + AMP  (intracellular)
   Genes: Tsac_1695

38. IMP:diphosphate phospho-D-ribosyltransferase, EC 2.4.2.8
   hypoxanthine + 5-phosphoribosyl diphosphate <-> diphosphate(3-) + IMP(2-)  (intracellular)
   Genes: Tsac_0936

39. Inosine 5'-monophosphate phosphohydrolase, EC 3.1.3.1, 3.1.3.31, 3.1.3.5
   inosine + phosphate <-> IMP(2-) + H2O  (intracellular)
   Genes: Tsac_1882

40. Inosine 5'-triphosphate pyrophosphohydrolase, EC 3.6.1.-, 3.6.1.19, 3.6.1.8
   H2O + ITP(3-) <-> H(+) + diphosphate(3-) + IMP(2-)  (intracellular)
   Genes: Tsac_2550

41. IMP 1,2-hydrolase (decyclizing), EC 2.1.2.3, 3.5.4.10
   IMP(2-) + H2O <-> 5-formamido-1-(5-phospho-D-ribosyl)imidazole-4-carboxamide(2-)  (intracellular)
   Genes: Tsac_2578

42. 10-Formyltetrahydrofolate:5'-phosphoribosyl-5-amino-4-imidazolecarboxamide formyltransferase, EC 2.1.2.3
   10-formyltetrahydrofolate(2-) + 5-amino-1-(5-phospho-D-ribosyl)imidazole-4-carboxamide(2-) <-> 5-formamido-1-(5-phospho-D-ribosyl)imidazole-4-carboxamide(2-) + (6S)-5,6,7,8-tetrahydrofolate  (intracellular)
   Genes: Tsac_2578 or Tsac_0941 or Tsac_2579

43. 5-formaminoimidazole-4-carboxamide-1-beta-D-ribofuranosyl 5'-monophosphate synthetase, EC 6.3.4.-
   ATP + 5-amino-1-(5-phospho-D-ribosyl)imidazole-4-carboxamide(2-) + formate <-> 5-formamido-1-(5-phospho-D-ribosyl)imidazole-4-carboxamide(2-) + ADP + phosphate  (intracellular)
   Genes: Tsac_2578

44. 10-Formyltetrahydrofolate:5'-phosphoribosylglycinamide formyltransferase, EC 2.1.2.2
   H(+) + N(2)-formyl-N(1)-(5-phospho-D-ribosyl)glycinamide(2-) + (6S)-5,6,7,8-tetrahydrofolate <-> 10-formyltetrahydrofolate(2-) + N(1)-(5-phospho-D-ribosyl)glycinamide(1-)  (intracellular)
   Genes: Tsac_2579 or Tsac_0941 or Tsac_2578

45. 5-Phospho-D-ribosylamine:glycine ligase (ADP-forming), EC 6.3.4.13
   H(+) + N(1)-(5-phospho-D-ribosyl)glycinamide(1-) + ADP + phosphate <-> glycine + ATP + 5-phosphonato-D-ribosylaminium(1-)  (intracellular)
   Genes: Tsac_2577

46. 5-Formiminotetrahydrofolate:glycine N-formiminotransferase, EC 2.1.2.4
   glycine + 5-formimidoyltetrahydrofolate(2-) <-> N-formimidoylglycine zwitterion + (6S)-5,6,7,8-tetrahydrofolate  (intracellular)
   Genes: Tsac_0044

47. 5'-Inosinate phosphoribohydrolase, EC 3.2.2.12
   hypoxanthine + D-ribose 5-phosphate <-> IMP(2-) + H2O  (intracellular)
   Genes: Tsac_0936

48. XMP:pyrophosphate phosphoribosyltransferase, EC 2.4.2.22, 2.4.2.8
   9H-xanthine + 5-phosphoribosyl diphosphate <-> diphosphate(3-) + 5'-xanthylate(2-)  (intracellular)
   Genes: Tsac_0936

49. GMP:diphosphate 5-phospho-alpha-D-ribosyltransferase, EC 2.4.2.22, 2.4.2.7, 2.4.2.8
   guanine + 5-phosphoribosyl diphosphate <-> diphosphate(3-) + GMP(3-)  (intracellular)
   Genes: Tsac_0936 or Tsac_1695

50. Guanosine 5'-monophosphate phosphohydrolase, EC 3.1.3.1, 3.1.3.2, 3.1.3.25, 3.1.3.31, 3.1.3.5, 3.1.3.6, 3.6.1.11
   guanosine + phosphate <-> GMP(3-) + H2O  (intracellular)
   Genes: Tsac_1882

51. GTP diphosphohydrolase (diphosphate-forming), EC 3.5.4.25, 3.6.1.19, 3.6.1.55, 3.6.1.8, 3.6.1.9
   H2O + GTP <-> H(+) + diphosphate(3-) + GMP(3-)  (intracellular)
   Genes: Tsac_2550

52. ATP:sulfate adenylyltransferase, EC 2.7.7.4
   H(+) + ATP + sulfate <-> diphosphate(3-) + adenosine 5'-phosphosulfate  (intracellular)
   Genes: Tsac_1661 or Tsac_1662

53. ATP:adenylylsulfate 3'-phosphotransferase, EC 2.7.1.25
   H(+) + 3'-phosphoadenosine-5'-phosphosulfate + ADP <-> adenosine 5'-phosphosulfate + ATP  (intracellular)
   Genes: Tsac_1662

54. XTP pyrophosphohydrolase, EC 3.6.1.-, 3.6.1.19
   H(+) + diphosphate(3-) + 5'-xanthylate(2-) <-> XTP(3-) + H2O  (intracellular)
   Genes: Tsac_2550

55. 2'-Deoxyinosine-5'-triphosphate pyrophosphohydrolase, EC 3.6.1.-, 3.6.1.19
   dITP + H2O <-> H(+) + diphosphate(3-) + dIMP  (intracellular)
   Genes: Tsac_2550

56. 1-(5'-Phosphoribosyl)-5-amino-4-imidazolecarboxamide:pyrophosphate phosphoribosyltransferase, EC 2.4.2.7
   5-phosphoribosyl diphosphate + 5-amino-4-imidazolecarboxyamide <-> diphosphate(3-) + 5-amino-1-(5-phospho-D-ribosyl)imidazole-4-carboxamide(2-)  (intracellular)
   Genes: Tsac_1695

57. 1-(5'-Phosphoribosyl)-5-amino-4-(N-succinocarboxamide)-imidazole AMP-lyase, EC 4.3.2.2
   (2S)-2-[5-amino-1-(5-O-phosphonato-beta-D-ribosyl)imidazole-4-carboxamido]succinate <-> 5-amino-1-(5-phospho-D-ribosyl)imidazole-4-carboxamide(2-) + fumarate(2-)  (intracellular)
   Genes: Tsac_1858

58. Xanthosine 5'-phosphate phosphohydrolase, EC 3.1.3.5
   H2O + 5'-xanthylate(2-) <-> xanthosine + phosphate  (intracellular)
   Genes: Tsac_1882

59. Xanthosine:orthophosphate ribosyltransferase, EC 2.4.2.-, 2.4.2.1
   9H-xanthine + alpha-D-ribose 1-phosphate(2-) <-> xanthosine + phosphate  (intracellular)
   Genes: Tsac_2472

60. ATP:GDP phosphotransferase, EC 2.7.4.6, 2.7.4.8
   H(+) + GTP + ADP <-> ATP + GDP(2-)  (intracellular)
   Genes: Tsac_1482 or Tsac_1363

61. ATP:D-ribose-5-phosphate diphosphotransferase, EC 2.7.6.1
   H(+) + AMP + 5-phosphoribosyl diphosphate <-> ATP + D-ribose 5-phosphate  (intracellular)
   Genes: Tsac_0736

62. D-Ribose 1,5-phosphomutase, EC 5.4.2.2, 5.4.2.7
   alpha-D-ribose 1-phosphate(2-) <-> D-ribose 5-phosphate  (intracellular)
   Genes: Tsac_0036 or Tsac_1474

63. ADP-ribose ribophosphohydrolase, EC 3.6.1.-, 3.6.1.13, 3.6.1.21, 3.6.1.53
   H2O + ADP-D-ribose <-> 2 H(+) + AMP + D-ribose 5-phosphate  (intracellular)
   Genes: Tsac_1911

64. 1-(5-Phosphoribosyl)-5-amino-4-carboxyimidazole:L-aspartate ligase (ADP-forming), EC 6.3.2.6
   H(+) + (2S)-2-[5-amino-1-(5-O-phosphonato-beta-D-ribosyl)imidazole-4-carboxamido]succinate + ADP + phosphate <-> ATP + L-aspartate(1-) + 5-amino-1-(5-phosphonato-D-ribosyl)imidazole-4-carboxylate  (intracellular)
   Genes: Tsac_2582

65. 5-carboxyamino-1-(5-phospho-D-ribosyl)imidazole carboxymutase, EC 5.4.99.18
   5-amino-1-(5-phosphonato-D-ribosyl)imidazole-4-carboxylate <-> 5-carboxylatoamino-1-(5-O-phosphonato-D-ribosyl)imidazole(3-)  (intracellular)
   Genes: Tsac_2583

66. ATP:ADP phosphatransferase, EC 2.4.2.12, 2.7.4.6, 3.6.4.10
   ATP + ADP <-> ATP + ADP  (intracellular)
   Genes: Tsac_1482 or Tsac_1363

67. ATP:AMP phosphotransferase, EC 2.7.4.3
   AMP + ATP <-> 2 ADP  (intracellular)
   Genes: Tsac_1032

68. Deoxyinosine:orthophosphate ribosyltransferase, EC 2.4.2.1, 2.4.2.4
   hypoxanthine + 2-deoxy-alpha-D-ribose 1-phosphate(2-) <-> phosphate + 2'-deoxyinosine  (intracellular)
   Genes: Tsac_2472

69. ATP:IDP phosphotransferase, EC 2.7.4.6
   H(+) + ATP + IDP <-> ITP(3-) + ADP  (intracellular)
   Genes: Tsac_1482

70. guanosine 3'-diphosphate 5'-triphosphate 5'-phosphohydrolase, EC 3.6.1.11, 3.6.1.40
   2 H(+) + guanosine 3',5'-bis(diphosphate) + phosphate <-> H(+) + guanosine 3'-diphosphate 5'-triphosphate + H2O  (intracellular)
   Genes: Tsac_0829

71. ATP:GTP 3'-diphosphotransferase, EC 2.7.6.5
   H(+) + AMP + guanosine 3'-diphosphate 5'-triphosphate <-> ATP + GTP  (intracellular)
   Genes: Tsac_1696

72. 2',3'-Cyclic GMP 3'-nucleotidohydrolase, EC 3.1.4.16
   H2O + 2',3'-cyclic GMP <-> H(+) + 3'-GMP  (intracellular)
   Genes: Tsac_0104

73. 2',3'-Cyclic AMP 3'-nucleotidohydrolase, EC 3.1.4.16
   H2O + 2',3'-cyclic AMP <-> H(+) + 3'-AMP  (intracellular)
   Genes: Tsac_0104

74. ATP:dIDP phosphotransferase, EC 2.7.4.6
   dIDP + ATP <-> dITP + ADP  (intracellular)
   Genes: Tsac_1482

75. ATP:adenosine 5'-phosphotransferase, EC 2.7.1.20, 2.7.1.74
   H(+) + AMP + ADP <-> adenosine + ATP  (intracellular)
   Genes: Tsac_1882

76. Adenosine 5'-monophosphate phosphohydrolase, EC 3.1.3.1, 3.1.3.2, 3.1.3.31, 3.1.3.5, 3.1.3.6, 3.6.1.11, 3.6.1.5, 3.6.1.9
   adenosine + phosphate <-> AMP + H2O  (intracellular)
   Genes: Tsac_1882

77. Adenosine:phosphate alpha-D-ribosyltransferase, EC 2.4.2.1, 2.4.2.28
   adenosine + phosphate <-> adenine + alpha-D-ribose 1-phosphate(2-)  (intracellular)
   Genes: Tsac_2472

78. Adenosine ribohydrolase, EC 3.2.2.1, 3.2.2.7, 3.2.2.8
   H2O + adenosine <-> adenine + beta-D-ribose  (intracellular)
   Genes: Tsac_2472

79. inosine:phosphate alpha-D-ribosyltransferase, EC 2.4.2.1, 2.4.2.15, 2.4.2.44
   hypoxanthine + alpha-D-ribose 1-phosphate(2-) <-> inosine + phosphate  (intracellular)
   Genes: Tsac_2472

80. guanosine:phosphate alpha-D-ribosyltransferase, EC 2.4.2.1, 2.4.2.15
   guanine + alpha-D-ribose 1-phosphate(2-) <-> guanosine + phosphate  (intracellular)
   Genes: Tsac_2472

Genes: Tsac_1363, Tsac_1482, Tsac_0736, Tsac_0036, Tsac_1474, Tsac_0966, Tsac_2581, Tsac_2577, Tsac_2579, Tsac_0941, Tsac_2578, Tsac_2580, Tsac_1858, Tsac_2582, Tsac_1834, Tsac_1003, Tsac_1004, Tsac_1040, Tsac_1716, Tsac_2335, Tsac_0553, Tsac_0613, Tsac_0640, Tsac_1360, Tsac_1822, Tsac_2071, Tsac_2145, Tsac_1032, Tsac_0512, Tsac_1882, Tsac_1695, Tsac_2472, Tsac_2588, Tsac_2587, Tsac_0936, Tsac_1715, Tsac_0829, Tsac_1696, Tsac_1661, Tsac_1662, Tsac_1639, Tsac_2550, Tsac_0104, Tsac_2478, Tsac_1911, Tsac_0770, Tsac_2625, Tsac_2583, Tsac_0044

Subsystem: Purine metabolism